N-acetylneuraminate degradation in Enterocloster lavalensis

Class: Amino-sugar metabolism. Proteins placed by automatic annotation (unreviewed entries).

Sub-pathway: D-fructose 6-phosphate from N-acetylneuraminate
Step 3 of 5: N-acylglucosamine-6-phosphate 2-epimerase (EC 5.1.3.9). Genes: nanE (SAMN05216313_11250, A0A1I0GKL8), nanE (SAMN05216313_12147, A0A1I0IFR6), nanE (SAMN05216313_12331, A0A1I0IR84)
  an N-acyl-D-glucosamine 6-phosphate = an N-acyl-D-mannosamine 6-phosphate [RHEA:23932]
Step 5 of 5: glucosamine-6-phosphate deaminase (EC 3.5.99.6). Genes: nagB (SAMN05216313_1082, A0A1I0F574)
  alpha-D-glucosamine 6-phosphate + H2O = beta-D-fructose 6-phosphate + NH4(+) [RHEA:12172]
